Gut microbiome atlas model msp_1328: Carbon fixation in photosynthetic organisms
Organism: unclassified RF39 Mollicutes (metagenomic species pangenome msp_1328)
3 reactions.
The model file names no subsystems; reactions are grouped by the subsystem or pathway that their identifiers have in BiGG, VMH, KEGG or MetaCyc, so a group may be only a fragment of its pathway.

1. D-Fructose-6-phosphate D-erythrose-4-phosphate-lyase, EC 4.1.2.9, 4.1.2.22
   Phosphate + H+ + D-fructose-6-phosphate → H2O + Acetylphosphate + D-Erythrose4-phosphate  (cytosol)

2. D-Fructose 6-phosphate:D-glyceraldehyde-3-phosphate glycolaldehyde, EC 2.2.1.1
   D-fructose-6-phosphate + Glyceraldehyde3-phosphate ⇌ D-Xylulose5-phosphate + D-Erythrose4-phosphate  (cytosol)

3. Sedoheptulose 1,7-bisphosphate D-glyceraldehyde-3-phosphate-lyase, EC 4.1.2.13
   Sedoheptulose 1,7-bisphosphate ⇌ Glycerone-phosphate + D-Erythrose4-phosphate  (cytosol)